EMBL GEMs Mesoplasma syrphidae ATCC 51578: Pyruvate metabolism
Organism: Mesoplasma syrphidae ATCC 51578
4 reactions and 3 genes.
The model file names no subsystems; reactions are grouped by the subsystem or pathway that their identifiers have in BiGG, VMH, KEGG or MetaCyc, so a group may be only a fragment of its pathway.

1. Acetate kinase, EC 2.7.2.15
   Acetate + ATP <=> Acetyl phosphate + ADP  (cytosol)
   Genes: WP_027048348.1

2. Phosphotransacetylase, EC 2.3.1.8
   Acetyl-CoA + Phosphate <=> Acetyl phosphate + CoA  (cytosol)
   Genes: WP_027048349.1

3. D-lactate dehydrogenase, EC 1.1.1.28
   D-Lactate + NAD+ <=> H+ + NADH + Pyruvate  (cytosol)
   Genes: WP_036256568.1

4. Pyruvate decarboxylase, EC 4.1.1.1
   H+ + Pyruvate => Acetaldehyde + CO2  (cytosol)

Genes: WP_027048348.1, WP_036256568.1, WP_027048349.1